Aromatic Compound degradation in Methyloligella halotolerans VKM B 2706
Subsystem of EMBL GEMs Methyloligella halotolerans VKM B 2706, a genome-scale metabolic model of Methyloligella halotolerans VKM B 2706. It holds 4 reactions.
The model file names no subsystems; reactions are grouped by the subsystem or pathway that their identifiers have in BiGG, VMH, KEGG or MetaCyc, so a group may be only a fragment of its pathway.

reaction | equation | compartment | EC | gene rule | PMID
BSCT: Benzoylsuccinyl-CoA thiolase | CoA + 4 H+ + O-Succinylbenzoyl-CoA <=> Succinyl-CoA + Benzoyl-CoA | cytosol | - | - | -
SUCBZT1: Succinyl:benzoate CoA transferase | 4 H+ + Succinyl-CoA + Benzoate <=> Succinate + Benzoyl-CoA | cytosol | - | - | -
BZALDH: Benzyl alcohol dehydrogenase | NAD+ + Benzyl alcohol <=> H+ + NADH + Benzaldehyde | cytosol | 1.1.1.90 | - | -
BZDH: Benzaldehyde dehydrogenase | H2O + NAD+ + Benzaldehyde => 2 H+ + NADH + Benzoate | cytosol | 1.2.1.29 | - | -